# Chlorocyclohexane and chlorobenzene degradation - Nocardia yamanashiensis
KEGG pathway nya00361
Organism: Nocardia yamanashiensis (Prokaryotes > Bacteria > Actinomycetota > Nocardia)
Genes are placed on KEGG's reference pathway by orthology. The organism may not use every step.
Class: Metabolism > Xenobiotics biodegradation and metabolism

[Reactions]
* 1,3,4,6-Tetrachloro-1,4-cyclohexadiene => 2,4,5-Trichloro-2,5-cyclohexadiene-1-ol. 1,3,4,6-Tetrachloro-1,4-cyclohexadiene + H2O <=> 2,4,5-Trichloro-2,5-cyclohexadiene-1-ol + Hydrochloric acid (R05369, EC 3.8.1.5). Catalysed by haloalkane dehalogenase: LTV02_16190, LTV02_33050.
* 2,4,5-Trichloro-2,5-cyclohexadiene-1-ol => 2,5-Dichloro-2,5-cyclohexadiene-1,4-diol. 2,4,5-Trichloro-2,5-cyclohexadiene-1-ol + H2O <=> 2,5-Dichloro-2,5-cyclohexadiene-1,4-diol + Hydrochloric acid (R05370, EC 3.8.1.5). Catalysed by haloalkane dehalogenase: LTV02_16190, LTV02_33050.
* 2,5-Dichloro-carboxymethylenebut-2-en-4-olide => 2,5-Dichloro-4-oxohex-2-enedioate. 2,5-Dichloro-carboxymethylenebut-2-en-4-olide + H2O <=> 2,5-Dichloro-4-oxohex-2-enedioate (R06835, EC 3.1.1.45). Catalysed by carboxymethylenebutenolidase: LTV02_36765, LTV02_38005, LTV02_05720, LTV02_30490.
* Chloroacetic acid => Glycolate. Chloroacetic acid + H2O <=> Glycolate + Hydrochloric acid (R05287, EC 3.8.1.3). Catalysed by haloacetate dehalogenase: LTV02_07675, LTV02_15310.
* cis-2-Chloro-4-carboxymethylenebut-2-en-1,4-olide => 2-Chloromaleylacetate. cis-2-Chloro-4-carboxymethylenebut-2-en-1,4-olide + H2O <=> 2-Chloromaleylacetate (R05511, EC 3.1.1.45). Catalysed by carboxymethylenebutenolidase: LTV02_36765, LTV02_38005, LTV02_05720, LTV02_30490.
* trans-4-Carboxymethylenebut-2-en-4-olide => 2-Maleylacetate. trans-4-Carboxymethylenebut-2-en-4-olide + H2O <=> 2-Maleylacetate (R06838, EC 3.1.1.45). Catalysed by carboxymethylenebutenolidase: LTV02_36765, LTV02_38005, LTV02_05720, LTV02_30490.
* cis-4-Carboxymethylenebut-2-en-4-olide => 2-Maleylacetate. cis-4-Carboxymethylenebut-2-en-4-olide + H2O <=> 2-Maleylacetate (R03893, EC 3.1.1.45). Catalysed by carboxymethylenebutenolidase: LTV02_36765, LTV02_38005, LTV02_05720, LTV02_30490.
* Protoanemonin => cis-Acetylacrylate. Protoanemonin + H2O <=> cis-Acetylacrylate (R05510, EC 3.1.1.45). Catalysed by carboxymethylenebutenolidase: LTV02_36765, LTV02_38005, LTV02_05720, LTV02_30490.
* beta-1,2,3,4,5,6-Hexachlorocyclohexane => beta-2,3,4,5,6-Pentachlorocyclohexanol. beta-1,2,3,4,5,6-Hexachlorocyclohexane + H2O <=> beta-2,3,4,5,6-Pentachlorocyclohexanol + Hydrochloric acid (R07669, EC 3.8.1.5). Catalysed by haloalkane dehalogenase: LTV02_16190, LTV02_33050.
* beta-2,3,4,5,6-Pentachlorocyclohexanol => beta-2,3,5,6-Tetrachloro-1,4-cyclohexanediol. beta-2,3,4,5,6-Pentachlorocyclohexanol + H2O <=> beta-2,3,5,6-Tetrachloro-1,4-cyclohexanediol + Hydrochloric acid (R07670, EC 3.8.1.5). Catalysed by haloalkane dehalogenase: LTV02_16190, LTV02_33050.
* 2,3,5-Trichlorodienelactone => 2,3,5-Trichloromaleylacetate. 2,3,5-Trichlorodienelactone + H2O <=> 2,3,5-Trichloromaleylacetate (R09136, EC 3.1.1.45). Catalysed by carboxymethylenebutenolidase: LTV02_36765, LTV02_38005, LTV02_05720, LTV02_30490.
